A KEGG organism pathway
Organism: Ciconia boyciana (Oriental stork) (Eukaryotes > Animals > Birds > other Neoaves)
Genes are placed on KEGG's reference pathway by orthology. The organism may not use every step.
Only part of this genome's gene assignments is listed here.

[Genes]
MCM5 (140655521): DNA replication licensing factor MCM5 [K02209; EC 5.6.2.3]
MCM7 (140645294): DNA replication licensing factor MCM7 [K02210; EC 5.6.2.3]
MCM4 (140647667): DNA replication licensing factor MCM4 [K02212; EC 5.6.2.3]
POLA1 (140645251): DNA polymerase alpha subunit A [K02320; EC 2.7.7.7]
POLA2 (140660461): DNA polymerase alpha subunit B [K02321]
POLE (140660030): DNA polymerase epsilon subunit 1 [K02324; EC 2.7.7.7]
POLE2 (140653681): DNA polymerase epsilon subunit 2 [K02325; EC 2.7.7.7]
POLE3 (140661331): DNA polymerase epsilon subunit 3 [K02326; EC 2.7.7.7]
POLD1 (140644711): DNA polymerase delta subunit 1 [K02327; EC 2.7.7.7]
POLD2 (140643911): DNA polymerase delta subunit 2 [K02328]
MCM2 (140657884): DNA replication licensing factor MCM2 [K02540; EC 5.6.2.3]
MCM3 (140650240): DNA replication licensing factor MCM3 [K02541; EC 5.6.2.3]
MCM6 (140657572): DNA replication licensing factor MCM6 [K02542; EC 5.6.2.3]
PRIM1 (140644588): DNA primase small subunit [K02684; EC 2.7.7.102]
PRIM2 (140648846): DNA primase large subunit [K02685]
140656446: single-strand DNA-binding protein [K03111]
RNASEH1 (140648802): ribonuclease HI [K03469; EC 3.1.26.4]
POLD3 (140646668): DNA polymerase delta subunit 3 [K03504]
POLD4 (140653009): DNA polymerase delta subunit 4 [K03505]
POLE4 (140643499): DNA polymerase epsilon subunit 4 [K03506; EC 2.7.7.7]
FEN1 (140653650): flap endonuclease-1 [K04799; EC 3.1.-.-]
PCNA (140643787): proliferating cell nuclear antigen [K04802]
RPA1 (140660902): replication factor A1 [K07466]
RPA3 (140648358): replication factor A3 [K10740]
DNA2 (140656063): DNA replication ATP-dependent helicase/nuclease Dna2 [K10742; EC 5.6.2.3, 3.1.-.-]
RNASEH2A (140645182): ribonuclease H2 subunit A [K10743; EC 3.1.26.4]
RNASEH2B (140646398): ribonuclease H2 subunit B [K10744]
RNASEH2C (140660174): ribonuclease H2 subunit C [K10745]
RFC1 (140651630): replication factor C subunit 1 [K10754]
RFC4 (140653905): replication factor C subunit 2/4 [K10755]
RFC2 (140660959): replication factor C subunit 2/4 [K10755]
RFC3 (140646435): replication factor C subunit 3/5 [K10756]
RFC5 (140659792): replication factor C subunit 3/5 [K10756]

The pathway described above: DNA replication - Ciconia boyciana (Oriental stork)
KEGG pathway cboy03030
Class: Genetic Information Processing > Replication and repair
